L-lysine biosynthesis via AAA pathway in Fusarium fujikuroi IMI 58289

Class: Amino-acid biosynthesis. Proteins placed by automatic annotation (unreviewed entries).

Sub-pathway: L-alpha-aminoadipate from 2-oxoglutarate
Step 1 of 5: homocitrate synthase (EC 2.3.3.14). Genes: FFUJ_00552 (S0DLG3)
  acetyl-CoA + 2-oxoglutarate + H2O = (2R)-homocitrate + CoA + H(+) [RHEA:12929]
Step 3 of 5: homoaconitate hydratase (EC 4.2.1.36). Genes: FFUJ_08240 (S0EDG6)
  (2R,3S)-homoisocitrate = cis-homoaconitate + H2O [RHEA:15485]

Sub-pathway: L-lysine from L-alpha-aminoadipate (fungal route)
Step 1 of 3: L-2-aminoadipate reductase (EC 1.2.1.95); L-aminoadipate-semialdehyde dehydrogenase (EC 1.2.1.31). Genes: FFUJ_02913 (S0DWZ3)
  (S)-2-amino-6-oxohexanoate + AMP + diphosphate + NADP(+) = L-2-aminoadipate + NADPH + ATP + H(+) [RHEA:46936]
  (S)-2-amino-6-oxohexanoate + NADP(+) + H2O = L-2-aminoadipate + NADPH + 2 H(+) [RHEA:12304]
  (S)-2-amino-6-oxohexanoate + NAD(+) + H2O = L-2-aminoadipate + NADH + 2 H(+) [RHEA:12308]
Step 3 of 3: saccharopine dehydrogenase (NAD(+), L-lysine-forming) (EC 1.5.1.7). Genes: FFUJ_13908 (S0EB45), FFUJ_08271 (S0ECU2)
  L-saccharopine + NAD(+) + H2O = L-lysine + 2-oxoglutarate + NADH + H(+) [RHEA:12440]
